Polysaccharide Lyase family PL10_2

CAZy family.
Activities in Family: : Pectate lyase (EC 4.2.2.2);
Activities in Sub Family: No known activity in this subfamily.
Mechanism: b-elimination
3D Structure Status: ( α / α ) 3 barrel